# Glycerophospholipid metabolism - Streptococcus dysgalactiae subsp. equisimilis RE378
KEGG pathway sda00564
Organism: Streptococcus dysgalactiae subsp. equisimilis RE378 (Prokaryotes > Bacteria > Bacilli > Streptococcus)
Projected from a reference pathway through KEGG orthologs, so not all of it need apply to this organism.
Class: Metabolism > Lipid metabolism

Reactions
* Phosphatidate => CDP-diacylglycerol. CTP + Phosphatidate <=> Diphosphate + CDP-diacylglycerol (R01799, EC 2.7.7.41). Catalysed by phosphatidate cytidylyltransferase: cdsA (GGS_0225).
* 1,2-Diacyl-sn-glycerol => Phosphatidate. ATP + 1,2-Diacyl-sn-glycerol <=> ADP + Phosphatidate (R02240, EC 2.7.1.107). Catalysed by diacylglycerol kinase (ATP): GGS_0691.
* sn-Glycero-3-phosphocholine => sn-Glycerol 3-phosphate + Choline. sn-Glycero-3-phosphocholine + H2O <=> Choline + sn-Glycerol 3-phosphate (R01030, EC 3.1.4.46). Catalysed by glycerophosphoryl diester phosphodiesterase: GGS_0772.
* sn-Glycerol 3-phosphate <=> Glycerone phosphate. sn-Glycerol 3-phosphate + NAD+ <=> Glycerone phosphate + NADH + H+ (R00842, EC 1.1.1.94). Catalysed by glycerol-3-phosphate dehydrogenase (NAD(P)+): gpsA (GGS_1803).
* 1-Acyl-sn-glycerol 3-phosphate => Phosphatidate. Phosphatidate + CoA <=> 1-Acyl-sn-glycerol 3-phosphate + Acyl-CoA (R02241, EC 2.3.1.51). Catalysed by 1-acyl-sn-glycerol-3-phosphate acyltransferase: GGS_1323.
* sn-Glycerol 3-phosphate <=> Glycerone phosphate. sn-Glycerol 3-phosphate + NADP+ <=> Glycerone phosphate + NADPH + H+ (R00844, EC 1.1.1.94). Catalysed by glycerol-3-phosphate dehydrogenase (NAD(P)+): gpsA.
* sn-Glycerol 3-phosphate <=> Glycerone phosphate. sn-Glycerol 3-phosphate + Oxygen <=> Glycerone phosphate + Hydrogen peroxide (R00846, EC 1.1.3.21). Catalysed by alpha-glycerophosphate oxidase: glpO (GGS_1567).
* sn-Glycerol 3-phosphate => 1-Acyl-sn-glycerol 3-phosphate. Acyl phosphate + sn-Glycerol 3-phosphate <=> 1-Acyl-sn-glycerol 3-phosphate + Orthophosphate (R12241, EC 2.3.1.275). Catalysed by acyl phosphate:glycerol-3-phosphate acyltransferase: GGS_1069.
* sn-Glycero-3-phosphoethanolamine => Ethanolamine + sn-Glycerol 3-phosphate. sn-Glycero-3-phosphoethanolamine + H2O <=> Ethanolamine + sn-Glycerol 3-phosphate (R01470, EC 3.1.4.46). Catalysed by glycerophosphoryl diester phosphodiesterase: GGS_0772.
* CDP-diacylglycerol => Phosphatidylglycerophosphate. CDP-diacylglycerol + sn-Glycerol 3-phosphate <=> CMP + Phosphatidylglycerophosphate (R01801, EC 2.7.8.5). Catalysed by CDP-diacylglycerol---glycerol-3-phosphate 3-phosphatidyltransferase: pgsA (GGS_1960).
* Phosphatidylglycerophosphate => Phosphatidylglycerol. Phosphatidylglycerophosphate + H2O <=> Phosphatidylglycerol + Orthophosphate (R02029, EC 3.1.3.27). Catalysed by phosphatidylglycerophosphatase: GGS_0357.
* Phosphatidylglycerol => Cardiolipin. 2 Phosphatidylglycerol <=> Cardiolipin + Glycerol (R07390, EC 2.7.8.-). Catalysed by cardiolipin synthase A/B: cls (GGS_0986).
